A KEGG organism pathway
Organism: Methanoplanus endosymbiosus (Prokaryotes > Archaea > Methanobacteriota > Methanoplanus)
Projected from a reference pathway through KEGG orthologs, so not all of it need apply to this organism.

Reaction sequence 1 (genes listed for only part of it):
(1) Glycine + NAD+ => ADP-5-ethyl-4-methylthiazole-2-carboxylate. NAD+ + Glycine + Hydrogen sulfide <=> Nicotinamide + ADP-5-ethyl-4-methylthiazole-2-carboxylate + 3 H2O (R12026, EC 2.4.2.59). Catalysed by sulfide-dependent adenosine diphosphate thiazole synthase: L6E24_07545.
(2) ADP-5-ethyl-4-methylthiazole-2-carboxylate => 2-(2-Carboxy-4-methylthiazol-5-yl)ethyl phosphate. Reaction R10711. No gene is listed for this step.
(3) New starting compound: Aminoimidazole ribotide => 4-Amino-2-methyl-5-(phosphooxymethyl)pyrimidine. Aminoimidazole ribotide + S-Adenosyl-L-methionine <=> 4-Amino-2-methyl-5-(phosphooxymethyl)pyrimidine + 5'-Deoxyadenosine + L-Methionine + Formate + CO (R03472, EC 4.1.99.17). Catalysed by phosphomethylpyrimidine synthase: thiC (L6E24_06580).
(4) 4-Amino-2-methyl-5-(phosphooxymethyl)pyrimidine => 4-Amino-5-hydroxymethyl-2-methylpyrimidine diphosphate. ATP + 4-Amino-2-methyl-5-(phosphooxymethyl)pyrimidine <=> ADP + 4-Amino-5-hydroxymethyl-2-methylpyrimidine diphosphate (R04509, EC 2.7.4.7). Catalysed by hydroxymethylpyrimidine/phosphomethylpyrimidine kinase: thiD (L6E24_12145).
(5) 4-Amino-5-hydroxymethyl-2-methylpyrimidine diphosphate + 2-(2-Carboxy-4-methylthiazol-5-yl)ethyl phosphate => Thiamin monophosphate. 4-Amino-5-hydroxymethyl-2-methylpyrimidine diphosphate + 2-(2-Carboxy-4-methylthiazol-5-yl)ethyl phosphate <=> Thiamin monophosphate + Diphosphate + CO2 (R10712, EC 2.5.1.3). Catalysed by thiamine-phosphate pyrophosphorylase: thiE (L6E24_07855).
(6) Thiamin monophosphate => Thiamin diphosphate. ATP + Thiamin monophosphate <=> ADP + Thiamin diphosphate (R00617, EC 2.7.4.16). Catalysed by thiamine-monophosphate kinase: thiL (L6E24_08910).

Reaction sequence 2:
(1) 5-(2-Hydroxyethyl)-4-methylthiazole => 4-Methyl-5-(2-phosphooxyethyl)thiazole. ATP + 5-(2-Hydroxyethyl)-4-methylthiazole <=> ADP + 4-Methyl-5-(2-phosphooxyethyl)thiazole (R04448, EC 2.7.1.50). Catalysed by hydroxyethylthiazole kinase: thiM (L6E24_07850).
(2) New starting compound: 4-Amino-5-hydroxymethyl-2-methylpyrimidine => 4-Amino-2-methyl-5-(phosphooxymethyl)pyrimidine. ATP + 4-Amino-5-hydroxymethyl-2-methylpyrimidine <=> ADP + 4-Amino-2-methyl-5-(phosphooxymethyl)pyrimidine (R03471, EC 2.7.1.49). Catalysed by hydroxymethylpyrimidine/phosphomethylpyrimidine kinase: thiD.
(3) 4-Amino-2-methyl-5-(phosphooxymethyl)pyrimidine => 4-Amino-5-hydroxymethyl-2-methylpyrimidine diphosphate. Reaction R04509 (thiD), as in step 4 of reaction sequence 1.
(4) 4-Amino-5-hydroxymethyl-2-methylpyrimidine diphosphate + 4-Methyl-5-(2-phosphooxyethyl)thiazole => Thiamin monophosphate. 4-Amino-5-hydroxymethyl-2-methylpyrimidine diphosphate + 4-Methyl-5-(2-phosphooxyethyl)thiazole <=> Diphosphate + Thiamin monophosphate (R03223, EC 2.5.1.3). Catalysed by thiamine-phosphate pyrophosphorylase: thiE.

Further reactions:
- Thiamin diphosphate => Thiamin triphosphate. Thiamin diphosphate + ADP <=> Thiamin triphosphate + AMP (R11319, EC 2.7.4.3). Catalysed by adenylate kinase: L6E24_10275.
- [Enzyme]-cysteine + L-Cysteine => [Enzyme]-S-sulfanylcysteine. [Enzyme]-cysteine + L-Cysteine <=> [Enzyme]-S-sulfanylcysteine + L-Alanine (R07460, EC 2.8.1.7). Catalysed by cysteine desulfurase: nifS (L6E24_08235).

Name of this pathway: Thiamine metabolism - Methanoplanus endosymbiosus
KEGG pathway mend00730
Class: Metabolism > Metabolism of cofactors and vitamins

Modules complete in this genome:
- Thiamine biosynthesis, archaea, AIR (+ NAD+) => TMP/TPP (M00896)
- Thiamine salvage pathway, HMP/HET => TMP (M00899)
